MapMan bin: Multi-process regulation > pyrophosphate homeostasis
Species: Calamus simplicifolius
Database: MapMan bin assignment (PLAZA 5.0)
Identifier: 27.6
Parent bin: Multi-process regulation
Child terms with annotated genes: Multi-process regulation > pyrophosphate homeostasis > cytosolic pyrophosphatase (8); Multi-process regulation > pyrophosphate homeostasis > plastidial pyrophosphatase (2); Multi-process regulation > pyrophosphate homeostasis > proton-translocating pyrophosphatase (VHP1) (10)

Multi-process regulation > pyrophosphate homeostasis > cytosolic pyrophosphatase (8):
CALSI_Maker00001501, CALSI_Maker00015236, CALSI_Maker00016825, CALSI_Maker00017644, CALSI_Maker00023350, CALSI_Maker00028384, CALSI_Maker00039377, CALSI_Maker00049092

Multi-process regulation > pyrophosphate homeostasis > plastidial pyrophosphatase (2):
CALSI_Maker00028978 CALSI_Maker00041650

Multi-process regulation > pyrophosphate homeostasis > proton-translocating pyrophosphatase (VHP1) (10):
CALSI_Maker00033900, CALSI_Maker00050390, CALSI_Maker00041180, CALSI_Maker00007009, CALSI_Maker00018588, CALSI_Maker00006710, CALSI_Maker00026997, CALSI_Maker00006260, CALSI_Maker00019247, CALSI_Maker00025785
